Organism: Butyricicoccus pullicaecorum 1.2. Proteins placed by automatic annotation (unreviewed entries).

Sub-pathway: L-glutamate 5-semialdehyde from L-glutamate
Step 1 of 2: glutamate 5-kinase (EC 2.7.2.11). Genes: proB (HMPREF1526_01485, R8W5Q2)
  L-glutamate + ATP = L-glutamyl 5-phosphate + ADP [RHEA:14877]
Step 2 of 2: glutamate-5-semialdehyde dehydrogenase (EC 1.2.1.41). Genes: proA (HMPREF1526_01486, R8W0W7)
  L-glutamate 5-semialdehyde + phosphate + NADP(+) = L-glutamyl 5-phosphate + NADPH + H(+) [RHEA:19541]

Sub-pathway: L-proline from L-glutamate 5-semialdehyde
Step 1 of 1: pyrroline-5-carboxylate reductase (EC 1.5.1.2). Genes: proC (HMPREF1526_02422, R8VTP9)
  L-proline + NAD(+) = (S)-1-pyrroline-5-carboxylate + NADH + 2 H(+) [RHEA:14105]
  L-proline + NADP(+) = (S)-1-pyrroline-5-carboxylate + NADPH + 2 H(+) [RHEA:14109]

Pathway: L-proline biosynthesis (amino-acid biosynthesis) in Butyricicoccus pullicaecorum 1.2.
